LOC101510160 targets
Cicer arietinum, PlantRegMap

Product: protein BRASSINAZOLE-RESISTANT 1
Method: promoter motif matches that lie in conserved elements or pass the FunTFBS conservation filter

Targets with a functional binding site (FunTFBS) (178):
LOC101494268, LOC101501911, LOC101509353, LOC101497663, LOC101499405, LOC101495914, LOC101496689, LOC101506843, LOC101510788, LOC101513792, LOC101509554, LOC101499765, LOC101505262, LOC101504416, LOC101515154, LOC101504196, LOC101506547, LOC101505974, LOC101507449, LOC101504508, LOC101493918, LOC101488470, LOC101495206, LOC101512065, LOC101491614,
LOC105852099, LOC101512454, LOC101492065, LOC101511243, LOC101505784, LOC101513793, LOC101491253, LOC101489097, LOC101503656, LOC101504474, LOC101497967, LOC101506850, LOC101489135, LOC101501864, LOC101498926, LOC101491540, LOC101506997, LOC101508440, LOC101510649, LOC101506485, LOC101509255, LOC101500425, LOC101515416, LOC101504693, LOC101492010,
LOC101505876, LOC101498505, LOC101507557, LOC101502538, LOC101512708, LOC101509443, LOC101498633, LOC101515337, LOC101503355, LOC101513427, LOC101510794, LOC101511174, LOC101513810, LOC101495838, LOC101509226, LOC101500414, LOC101490426, LOC101513718, LOC101512809, LOC101494666, LOC101488992, LOC101512881, LOC101489861, 14-3-3, LOC105852455,
LOC101512803, LOC101503972, LOC101504623, LOC101506240, LOC101501583, LOC101503652, LOC101506964, LOC101492118, LOC101494315, LOC101499894, LOC101494603, LOC101508265, LOC101503839, LOC101495944, LOC101515257, LOC101493439, LOC101499223, NAC5, LOC101497267, LOC101514526, LOC101503075, LOC101506011, LOC101515580, LOC101504431, LOC101500404,
LOC101491199, LOC101514255, LOC101506191, LOC101512400, LOC101495919, LOC101512156, LOC101492007, LOC101492610, PIMT2, LOC101503658, LOC101501250, LOC101504337, LOC101506350, LOC101490481, LOC101492563, TRNAV-AAC, LOC101496707, LOC101502512, LOC101489414, LOC101505137, LOC101505294, LOC101510727, LOC101491872, LOC101496193, LOC101489449,
LOC101503117, LOC101503293, LOC101508469, LOC101499821, LOC101494456, LOC101491052, LOC101500891, LOC101501929, LOC101512941, LOC101498921, LOC101503802, LOC101511869, LOC101512087, LOC101504010, LOC101488995, LOC101512962, LOC101507420, LOC101499591, LOC101506502, LOC101506990, LOC101504430, LOC101488766, LOC101491234, LOC101514061, LOC101502185,
LOC101504231, LOC101507978, LOC101495396, LOC101510618, LOC101497009, LOC101495981, LOC101488877, LOC101494171, LOC101489753, LOC101509804, LOC101495053, LOC101493554, LOC101506833, LOC101499170, LOC101513856, LOC101505632, LOC101500619, LOC101513177, LOC101507931, LOC101500763, LOC101510724, LOC101500366, LOC101497952, LOC101506612, LOC101502316,
LOC101496817, LOC101506568, LOC101513310

Targets with a motif in a conserved element (202):
CDPK1, HP3, LOC101488390, LOC101488445, LOC101488542, LOC101488568, LOC101488640, LOC101488804, LOC101489430, LOC101489877, LOC101490035, LOC101490964, LOC101490969, LOC101490984, LOC101491048, LOC101491051, LOC101491064, LOC101491152, LOC101491374, LOC101491379, LOC101491424, LOC101491599, LOC101491762, LOC101491775, LOC101492105,
LOC101492182, LOC101492201, LOC101492212, LOC101492288, LOC101492847, LOC101493395, LOC101493496, LOC101493983, LOC101494047, LOC101494101, LOC101494233, LOC101494293, LOC101494578, LOC101494720, LOC101494756, LOC101495046, LOC101495397, LOC101495460, LOC101495510, LOC101495530, LOC101495630, LOC101495669, LOC101495774, LOC101495886, LOC101495970,
LOC101496169, LOC101496492, LOC101496501, LOC101496754, LOC101496821, LOC101496973, LOC101496984, LOC101497117, LOC101497126, LOC101497198, LOC101497345, LOC101497498, LOC101497840, LOC101498012, LOC101498016, LOC101498235, LOC101498333, LOC101498435, LOC101498472, LOC101498579, LOC101498625, LOC101498745, LOC101498831, LOC101498971, LOC101499002,
LOC101499127, LOC101499195, LOC101499261, LOC101499262, LOC101499746, LOC101499946, LOC101500041, LOC101500677, LOC101500693, LOC101500783, LOC101501151, LOC101501264, LOC101501327, LOC101501391, LOC101501841, LOC101502090, LOC101502125, LOC101502138, LOC101502578, LOC101502704, LOC101502881, LOC101502934, LOC101502949, LOC101503037, LOC101503158,
LOC101503212, LOC101503228, LOC101503317, LOC101503354, LOC101503674, LOC101503855, LOC101503965, LOC101504015, LOC101504218, LOC101504519, LOC101504772, LOC101504897, LOC101504977, LOC101505257, LOC101505375, LOC101505508, LOC101505556, LOC101505578, LOC101505609, LOC101505714, LOC101505725, LOC101506002, LOC101506027, LOC101506173, LOC101506231,
LOC101506437, LOC101506448, LOC101506515, LOC101506537, LOC101506699, LOC101507013, LOC101507149, LOC101507538, LOC101507599, LOC101507836, LOC101507863, LOC101507986, LOC101508070, LOC101508233, LOC101508249, LOC101508550, LOC101508578, LOC101508823, LOC101508883, LOC101509066, LOC101509397, LOC101509414, LOC101509449, LOC101509615, LOC101509779,
LOC101509831, LOC101509954, LOC101510201, LOC101510211, LOC101510439, LOC101510598, LOC101510653, LOC101510679, LOC101510839, LOC101510975, LOC101511160, LOC101511209, LOC101511316, LOC101511354, LOC101511557, LOC101511597, LOC101511702, LOC101511706, LOC101512090, LOC101512263, LOC101512478, LOC101513013, LOC101513061, LOC101513159, LOC101513248,
LOC101513461, LOC101513554, LOC101513868, LOC101514150, LOC101514207, LOC101514213, LOC101514284, LOC101514595, LOC101514744, LOC101514763, LOC101514859, LOC101514900, LOC101514968, LOC101515097, LOC101515232, LOC101515295, LOC101515469, LOC101515516, LOC101515584, LOC101515772, LOC105851079, LOC105851563, LOC105852264, LOC105852839, LOC105853128,
rpl16, TRNAL-AAG
